# epidermolytic palmoplantar keratoderma

Organism: Mus musculus
Source: Rat Genome Database disease ontology annotations
Evidence codes: ISO sequence orthology

A palmoplantar keratosis that is characterized by marked hyperkeratosis on the surface of palms and soles.

Genes annotated directly (3):
- Krt16 (keratin 16): ISO from ClinVar PMID:25741868
- Krt1 (keratin 1): ISO from ClinVar PMID:25741868
- Krt9 (keratin 9): ISO from CTD; ISO from ClinVar PMID:20964665

Identifier: DOID:0080223
Synonyms: epidermolytic palmoplantar keratodermas; epidermolytic Thost-Unna disease; EPPK; EPPK (epidermolytic palmoplantar heratoderma); Greither Keratosis; keratosis of Greither
Parent terms: is a Diffuse Palmoplantar Keratoderma
Child terms with annotated genes: epidermolytic palmoplantar keratoderma 2 (1); epidermolytic palmoplantar keratoderma 1 (2)
